Cationic antimicrobial peptide (CAMP) resistance - Lacinutrix sp. Bg11-31
KEGG pathway laci01503
Organism: Lacinutrix sp. Bg11-31 (Prokaryotes > Bacteria > Bacteroidota > Lacinutrix)
Genes are placed on KEGG's reference pathway by orthology. The organism may not use every step.
Class: Human Diseases > Drug resistance: antimicrobial

Interactions and regulation (reference wiring, genes placed by orthology)
* Key: -> activation, -| inhibition, => induced expression, =| repressed expression, --- binding, -+- dissociation, ..> indirect effect, -/- lost interaction, ... state change.
* CW733_04480 [acrA] --- CW733_04475 [acrB]
* the complex of CW733_04480 [acrA] + CW733_04475 [acrB] --- CW733_04485 [tolC] group (CW733_04485 [tolC], CW733_11120 [tolC], CW733_14680 [tolC], CW733_16075 [tolC])
* CW733_04045 [lpxA] -> KDO2-lipid A

Genes
* CW733_05135: N-acetylmuramoyl-L-alanine amidase [K01448; EC 3.5.1.28]
* CW733_07860: peptidylprolyl isomerase [K03767; EC 5.2.1.8]
* CW733_04480: efflux RND transporter periplasmic adaptor subunit [K03585]
* CW733_04475: multidrug transporter AcrB [K18138]
* CW733_04485: transporter [K12340]
* CW733_11120: transporter [K12340]
* CW733_14680: TolC family protein [K12340]
* CW733_16075: transporter [K12340]
* CW733_04045: acyl-[acyl-carrier-protein]--UDP-N-acetylglucosamine O-acyltransferase [K00677; EC 2.3.1.129]
